Glyoxylate and dicarboxylate metabolism in Lactobacillus rhamnosus ERR1203919
Subsystem of AGORA2 Lactobacillus rhamnosus ERR1203919, a genome-scale metabolic model of Lactobacillus rhamnosus ERR1203919, version 2.01. It holds 5 reactions and 3 genes.
Reactions are grouped by the subsystem they have in other AGORA2 strains.

reaction | equation | compartment | EC | gene rule | PMID
Glycolate dehydrogenase (NAD) | glyoxylate + proton + Nicotinamide adenine dinucleotide - reduced => glycolate + Nicotinamide adenine dinucleotide | cytoplasm | 1.1.1.26 | ERR1203919.contigs.RAST.CDS.693 and ERR1203919.contigs.RAST.CDS.693 | -
Glycolate Dehydrogenase (NADP) | glyoxylate + proton + Nicotinamide adenine dinucleotide phosphate - reduced => glycolate + Nicotinamide adenine dinucleotide phosphate | cytoplasm | 1.1.1.79 | ERR1203919.contigs.RAST.CDS.693 and ERR1203919.contigs.RAST.CDS.693 | -
Phosphoglycolate Phosphatase | 2-phosphonatoglycolate(3-) + Water => glycolate + hydrogenphosphate | cytoplasm | 3.1.3.18 | ERR1203919.contigs.RAST.CDS.288 | -
tartronate semialdehyde reductase irreversible | 2-Hydroxy-3-oxopropanoate + proton + Nicotinamide adenine dinucleotide - reduced => D-glycerate + Nicotinamide adenine dinucleotide | cytoplasm | - | ERR1203919.contigs.RAST.CDS.749 | -
tartronate semialdehyde reductase, NADP | 2-Hydroxy-3-oxopropanoate + proton + Nicotinamide adenine dinucleotide phosphate - reduced <=> D-glycerate + Nicotinamide adenine dinucleotide phosphate | cytoplasm | 1.1.1.60 | ERR1203919.contigs.RAST.CDS.749 | -